Ubiquinone and other terpenoid-quinone biosynthesis - Pseudomonas denitrificans (nom. rej.)
KEGG pathway pden00130
Organism: Pseudomonas denitrificans (nom. rej.) (Prokaryotes > Bacteria > other Gammaproteobacteria > Halopseudomonas)
Derived from the reference map by orthology, which does not show that the pathway is active here.
Class: Metabolism > Metabolism of cofactors and vitamins

[Ubiquinone biosynthesis, prokaryotes, chorismate (+ polyprenyl-PP) => ubiquinol (module M00117, complete in this genome)]
(1) Chorismate <=> 4-Hydroxybenzoate. 4-Hydroxybenzoate + Pyruvate <=> Chorismate (R01302, EC 4.1.3.40). Catalysed by chorismate lyase: F1C79_23485.
(2) 4-Hydroxybenzoate + all-trans-Polyprenyl diphosphate => 4-Hydroxy-3-polyprenylbenzoate. all-trans-Polyprenyl diphosphate + 4-Hydroxybenzoate <=> 4-Hydroxy-3-polyprenylbenzoate + Diphosphate (R05000, EC 2.5.1.39). Catalysed by 4-hydroxybenzoate polyprenyltransferase: F1C79_23490.
(3) 4-Hydroxy-3-polyprenylbenzoate => 2-Polyprenylphenol. 2-Polyprenylphenol + CO2 <=> 4-Hydroxy-3-polyprenylbenzoate (R04985, EC 4.1.1.98). Catalysed by 4-hydroxy-3-polyprenylbenzoate decarboxylase: ubiD (F1C79_26205); flavin prenyltransferase: F1C79_29385.
(4) 2-Polyprenylphenol => 2-Polyprenyl-6-hydroxyphenol. 2-Polyprenylphenol + NADPH + H+ + Oxygen <=> 2-Polyprenyl-6-hydroxyphenol + NADP+ + H2O (R08768, EC 1.14.13.240). Catalysed by 2-polyprenylphenol 6-hydroxylase: F1C79_26335.
(5) 2-Polyprenyl-6-hydroxyphenol => 2-Polyprenyl-6-methoxyphenol. 2-Polyprenyl-6-hydroxyphenol + S-Adenosyl-L-methionine <=> 2-Polyprenyl-6-methoxyphenol + S-Adenosyl-L-homocysteine (R08769, EC 2.1.1.222). Catalysed by 2-polyprenyl-6-hydroxyphenyl methylase / 3-demethylubiquinone-9 3-methyltransferase: ubiG (F1C79_02125).
(6) 2-Polyprenyl-6-methoxyphenol => 2-Methoxy-6-all-trans-polyprenyl-1,4-benzoquinol. 2-Polyprenyl-6-methoxyphenol + Oxygen <=> 2-Methoxy-6-all-trans-polyprenyl-1,4-benzoquinol + H2O (R12658, EC 1.14.13.-). Catalysed by 2-octaprenyl-6-methoxyphenol hydroxylase: ubiH (F1C79_26325).
(7) 2-Methoxy-6-all-trans-polyprenyl-1,4-benzoquinol => 5-Methoxy-2-methyl-3-(all-trans-polyprenyl)benzene-1,4-diol. S-Adenosyl-L-methionine + 2-Methoxy-6-all-trans-polyprenyl-1,4-benzoquinol <=> S-Adenosyl-L-homocysteine + 5-Methoxy-2-methyl-3-(all-trans-polyprenyl)benzene-1,4-diol (R09737, EC 2.1.1.201). Catalysed by demethylmenaquinone methyltransferase / 2-methoxy-6-polyprenyl-1,4-benzoquinol methylase: ubiE (F1C79_26910).
(8) 5-Methoxy-2-methyl-3-(all-trans-polyprenyl)benzene-1,4-diol => 3-Demethylubiquinol. 5-Methoxy-2-methyl-3-(all-trans-polyprenyl)benzene-1,4-diol + Reduced acceptor + Oxygen <=> 3-Demethylubiquinol + Acceptor + H2O (R12067, EC 1.14.99.60). Catalysed by 3-demethoxyubiquinol 3-hydroxylase: coq7 (F1C79_28075).
(9) 3-Demethylubiquinol => Ubiquinol. S-Adenosyl-L-methionine + 3-Demethylubiquinol <=> S-Adenosyl-L-homocysteine + Ubiquinol (R12657, EC 2.1.1.64). Catalysed by 2-polyprenyl-6-hydroxyphenyl methylase / 3-demethylubiquinone-9 3-methyltransferase: ubiG.

[Ubiquinone biosynthesis, O2-independent, prokaryotes, chorismate (+ polyprenyl-PP) => ubiquinol (module M00989, complete in this genome)]
(1) Chorismate <=> 4-Hydroxybenzoate. Reaction R01302 (F1C79_23485), as in step 1 of module M00117.
(2) 4-Hydroxybenzoate + all-trans-Polyprenyl diphosphate => 4-Hydroxy-3-polyprenylbenzoate. Reaction R05000 (F1C79_23490), as in step 2 of module M00117.
(3) 4-Hydroxy-3-polyprenylbenzoate => 2-Polyprenylphenol. Reaction R04985 (ubiD, F1C79_29385), as in step 3 of module M00117.
(4) 2-Polyprenylphenol => 2-Polyprenyl-6-hydroxyphenol. 2-Polyprenylphenol + Prephenate + Acceptor <=> 2-Polyprenyl-6-hydroxyphenol + Phenylpyruvate + CO2 + Reduced acceptor (R13439, EC 1.97.1.15). Catalysed by 2-(all-trans-polyprenyl)phenol 6-hydroxylase (prephenate) UbiU: F1C79_17880; 2-(all-trans-polyprenyl)phenol 6-hydroxylase (prephenate) UbiV: F1C79_17875.
(5) 2-Polyprenyl-6-hydroxyphenol => 2-Polyprenyl-6-methoxyphenol. Reaction R08769 (ubiG), as in step 5 of module M00117.
(6) 2-Polyprenyl-6-methoxyphenol => 2-Methoxy-6-all-trans-polyprenyl-1,4-benzoquinol. 2-Polyprenyl-6-methoxyphenol + Prephenate + Acceptor <=> 2-Methoxy-6-all-trans-polyprenyl-1,4-benzoquinol + Phenylpyruvate + CO2 + Reduced acceptor (R13440, EC 1.97.1.15). Catalysed by 2-(all-trans-polyprenyl)phenol 6-hydroxylase (prephenate) UbiU: F1C79_17880; 2-(all-trans-polyprenyl)phenol 6-hydroxylase (prephenate) UbiV: F1C79_17875.
(7) 2-Methoxy-6-all-trans-polyprenyl-1,4-benzoquinol => 5-Methoxy-2-methyl-3-(all-trans-polyprenyl)benzene-1,4-diol. Reaction R09737 (ubiE), as in step 7 of module M00117.
(8) 5-Methoxy-2-methyl-3-(all-trans-polyprenyl)benzene-1,4-diol => 3-Demethylubiquinol. 5-Methoxy-2-methyl-3-(all-trans-polyprenyl)benzene-1,4-diol + Prephenate + Acceptor <=> 3-Demethylubiquinol + Phenylpyruvate + CO2 + Reduced acceptor (R13441, EC 1.97.1.15). Catalysed by 2-(all-trans-polyprenyl)phenol 6-hydroxylase (prephenate) UbiU: F1C79_17880; 2-(all-trans-polyprenyl)phenol 6-hydroxylase (prephenate) UbiV: F1C79_17875.
(9) 3-Demethylubiquinol => Ubiquinol. Reaction R12657 (ubiG), as in step 9 of module M00117.

[Further reactions]
* 1,4-Dihydroxy-2-naphthoyl-CoA => 1,4-Dihydroxy-2-naphthoate. 1,4-Dihydroxy-2-naphthoyl-CoA + H2O <=> 1,4-Dihydroxy-2-naphthoate + CoA (R07262, EC 3.1.2.28). Catalysed by 1,4-dihydroxy-2-naphthoyl-CoA hydrolase: F1C79_03385.
* Demethylmenaquinol => Menaquinol. Demethylmenaquinol + S-Adenosyl-L-methionine <=> Menaquinol + S-Adenosyl-L-homocysteine (R09736, EC 2.1.1.163). Catalysed by demethylmenaquinone methyltransferase / 2-methoxy-6-polyprenyl-1,4-benzoquinol methylase: ubiE.
* Phylloquinone => Phylloquinol. Phylloquinone + NADH + H+ <=> Phylloquinol + NAD+ (R03816, EC 1.6.5.2). Catalysed by NAD(P)H dehydrogenase (quinone): F1C79_08350, F1C79_15040, F1C79_24130; NAD(P)H dehydrogenase (quinone): wrbA (F1C79_16255).
* Links 2-Polyprenyl-3-methyl-6-methoxy-1,4-benzoquinone and 2-Polyprenyl-3-methyl-5-hydroxy-6-methoxy-1,4-benzoquinone. 2-Polyprenyl-3-methyl-6-methoxy-1,4-benzoquinone + Reduced acceptor + Oxygen <=> 2-Polyprenyl-3-methyl-5-hydroxy-6-methoxy-1,4-benzoquinone + Acceptor + H2O (R08775, EC 1.14.13.-). Catalysed by 3-demethoxyubiquinol 3-hydroxylase: coq7.
* Menaquinone => Menaquinol. Menaquinone + H+ + NADH <=> Menaquinol + NAD+ (R02964, EC 1.6.5.2). Catalysed by NAD(P)H dehydrogenase (quinone): F1C79_08350, F1C79_15040, F1C79_24130; NAD(P)H dehydrogenase (quinone): wrbA.
* 3-(4-Hydroxyphenyl)pyruvate => Homogentisate. 3-(4-Hydroxyphenyl)pyruvate + Oxygen <=> Homogentisate + CO2 (R02521, EC 1.13.11.27). Catalysed by 4-hydroxyphenylpyruvate dioxygenase: hppD (F1C79_14965).
* 4-Hydroxybenzoyl-CoA => 4-Hydroxybenzoate. 4-Hydroxybenzoyl-CoA + H2O <=> 4-Hydroxybenzoate + CoA (R01301, EC 3.1.2.23). Catalysed by 4-hydroxybenzoyl-CoA thioesterase: ybgC (F1C79_16145).
* 2-Polyprenyl-6-methoxyphenol + Oxygen <=> 2-Polyprenyl-6-methoxy-1,4-benzoquinone + H2O (R08773, EC 1.14.13.-). Catalysed by 2-octaprenyl-6-methoxyphenol hydroxylase: ubiH.
* 2-Polyprenyl-6-methoxy-1,4-benzoquinone + S-Adenosyl-L-methionine <=> 2-Polyprenyl-3-methyl-6-methoxy-1,4-benzoquinone + S-Adenosyl-L-homocysteine (R08774). Catalysed by demethylmenaquinone methyltransferase / 2-methoxy-6-polyprenyl-1,4-benzoquinol methylase: ubiE.

[Other genes on the map]
* F1C79_17870: SCP2 domain-containing protein [K24843]

[Modules complete in this genome]
* Ubiquinone biosynthesis, prokaryotes, chorismate (+ polyprenyl-PP) => ubiquinol (M00117)
* Ubiquinone biosynthesis, O2-independent, prokaryotes, chorismate (+ polyprenyl-PP) => ubiquinol (M00989)
